Organism: Caenorhabditis elegans

Receptors in cell-cell communication lists:
- let-23 (Receptor tyrosine-protein kinase let-23): listed by Armingol 2022; Cell adhesion; membrane-bound; CAMs to EGF-R; putative based on data
- pat-2 (Integrin alpha pat-2): listed by Armingol 2022; Cell adhesion; membrane-bound; CAMs to Integrin; putative based on literature
- pat-3 (Integrin beta pat-3): listed by Armingol 2022; Cell adhesion; membrane-bound; CAMs to Integrin; putative based on literature

Ligand: lad-2